L-methionine biosynthesis via de novo pathway in Streptococcus chosunensis

Class: Amino-acid biosynthesis. Proteins placed by automatic annotation (unreviewed entries).

Sub-pathway: L-homoserine from L-aspartate
Step 1 of 3: aspartate kinase (EC 2.7.2.4). Genes: D7D54_05195 (A0A3B0BPS0)
  L-aspartate + ATP = 4-phospho-L-aspartate + ADP [RHEA:23776]
Step 2 of 3: aspartate-semialdehyde dehydrogenase (EC 1.2.1.11). Genes: asd (D7D54_02735, A0A3B0BMR8)
  L-aspartate 4-semialdehyde + phosphate + NADP(+) = 4-phospho-L-aspartate + NADPH + H(+) [RHEA:24284]
Step 3 of 3: homoserine dehydrogenase (EC 1.1.1.3). Genes: D7D54_01605 (A0A3B0BMF2)
  L-homoserine + NADP(+) = L-aspartate 4-semialdehyde + NADPH + H(+) [RHEA:15761]

Sub-pathway: L-methionine from L-homocysteine (MetE route)
Step 1 of 1: 5-methyltetrahydropteroyltriglutamate--homocysteine S-methyltransferase (EC 2.1.1.14). Genes: metE (D7D54_04865, A0A3B0BJF8)
  5-methyltetrahydropteroyltri-L-glutamate + L-homocysteine = tetrahydropteroyltri-L-glutamate + L-methionine [RHEA:21196]

Sub-pathway: O-acetyl-L-homoserine from L-homoserine
Step 1 of 1: homoserine O-acetyltransferase (EC 2.3.1.31). Genes: metAA (D7D54_04570, A0A3B0BLG1)
  L-homoserine + acetyl-CoA = O-acetyl-L-homoserine + CoA [RHEA:13701]
